Organism: Botrimarina hoheduenensis. Proteins placed by automatic annotation (unreviewed entries).

Sub-pathway: (S)-dihydroorotate from bicarbonate
Step 1 of 3: carbamoyl-phosphate synthase (glutamine-hydrolyzing) (EC 6.3.5.5); glutaminase (EC 3.5.1.2). Genes: carA (Pla111_09470, A0A5C5W9P2)
  hydrogencarbonate + L-glutamine + 2 ATP + H2O = carbamoyl phosphate + L-glutamate + 2 ADP + phosphate + 2 H(+) [RHEA:18633]
  L-glutamine + H2O = L-glutamate + NH4(+) [RHEA:15889]
Step 1 of 3: carbamoyl-phosphate synthase (glutamine-hydrolyzing) (EC 6.3.5.5); carbamoyl-phosphate synthase (ammonia) (EC 6.3.4.16). Genes: carB (Pla111_09620, A0A5C5WB94)
  hydrogencarbonate + L-glutamine + 2 ATP + H2O = carbamoyl phosphate + L-glutamate + 2 ADP + phosphate + 2 H(+) [RHEA:18633]
  hydrogencarbonate + NH4(+) + 2 ATP = carbamoyl phosphate + 2 ADP + phosphate + 2 H(+) [RHEA:18029]

Sub-pathway: UMP from orotate
Step 1 of 2: orotate phosphoribosyltransferase (EC 2.4.2.10). Genes: pyrE (Pla111_15010, A0A5C5W898)
  orotidine 5'-phosphate + diphosphate = orotate + 5-phospho-alpha-D-ribose 1-diphosphate [RHEA:10380]
Step 2 of 2: orotidine-5'-phosphate decarboxylase (EC 4.1.1.23). Genes: pyrF (Pla111_06350, A0A5C5WFJ7)
  orotidine 5'-phosphate + H(+) = UMP + CO2 [RHEA:11596]

Not placed at a step:
Member. Genes: pyrD (Pla111_04790, A0A5C5WDE4)
  (S)-dihydroorotate + A = orotate + AH2 [RHEA:18073]
Other members. Genes: pyrB (Pla111_00160, A0A5C5WDY0)

Pathway: UMP biosynthesis via de novo pathway (pyrimidine metabolism) in Botrimarina hoheduenensis.
